Organism: Chlamydomonas reinhardtii
Source: MapMan bin assignment (PLAZA 5.0)

Genes assigned to this bin (1):
- CHLRE_16g675350v5 (uncharacterized protein)

MapMan bin: Protein homeostasis > proteolysis > serine-type peptidase activities > S8-class protease (subtilisin) families > protease (SBT6.2)
Identifier: 19.4.2.1.7
Parent bin: Protein homeostasis > proteolysis > serine-type peptidase activities > S8-class protease (subtilisin) families
